Organism: Panicum hallii
Source: MapMan bin assignment (PLAZA 5.0)

Genes assigned to this bin (1):
- Pahal.1G032100

MapMan bin: Coenzyme metabolism > molybdenum cofactor biosynthesis > molybdopterin biosynthesis > molybdopterin synthase complex > catalytic component CNX6
Identifier: 7.1.2.2.1
Parent bin: Coenzyme metabolism > molybdenum cofactor biosynthesis > molybdopterin biosynthesis > molybdopterin synthase complex
